RNA processing > RNA modification > N6-threonylcarbamoylation > mitochondrial tRNA threonylcarbamoyl transferase
Oryza brachyantha, MapMan bin assignment (PLAZA 5.0)

Identifier: 16.5.2.3
Parent bin: RNA processing > RNA modification > N6-threonylcarbamoylation

Genes assigned to this bin (1):
- LOC102721400 (probable tRNA N6-adenosine threonylcarbamoyltransferase, mitochondrial)
